Pathway: Ascorbate and aldarate metabolism - Bradyrhizobium diazoefficiens USDA 110
KEGG pathway bja00053
Organism: Bradyrhizobium diazoefficiens USDA 110 (Prokaryotes > Bacteria > Alphaproteobacteria > Bradyrhizobium)
The steps and any description are KEGG's general ones. This genome's genes are matched to them by orthology.
Class: Metabolism > Carbohydrate metabolism

## UDP-GlcA/GalA biosynthesis, UDP-Glc => UDP-GlcA => UDP-GalA (module M00999, complete in this genome)
1) UDP-glucose => UDP-glucuronate. UDP-glucose + H2O + 2 NAD+ <=> UDP-glucuronate + 2 NADH + 2 H+ (R00286, EC 1.1.1.22). Catalysed by UDPglucose 6-dehydrogenase: ugdH (blr2383), ugdH (bll8129).
2) UDP-glucuronate <=> UDP-D-galacturonate (R01385, EC 5.1.3.6). Catalysed by UDP-glucuronate 4-epimerase: lspL (bll5920), lspL (blr2382).

## Further reactions
- L-Gulonate <=> L-Gulono-1,4-lactone. L-Gulono-1,4-lactone + H2O <=> L-Gulonate (R02933, EC 3.1.1.17). Catalysed by gluconolactonase: bll2817, bll2956, blr6437, bll6697, bll3369, blr2277, bll2172.
- L-Xylulose 5-phosphate => L-Ribulose 5-phosphate. L-Ribulose 5-phosphate <=> L-Xylulose 5-phosphate (R03244, EC 5.1.3.22). Catalysed by L-ribulose-5-phosphate 3-epimerase: blr5974.
- L-Galactose => L-Galactono-1,4-lactone. L-Galactose + NAD+ <=> L-Galactono-1,4-lactone + NADH + H+ (R07675, EC 1.1.1.122). Catalysed by D-threo-aldose 1-dehydrogenase: blr1124.
- D-Glucuronolactone <=> D-Glucarate. D-Glucuronolactone + NAD+ + 2 H2O <=> D-Glucarate + NADH + H+ (R02957, EC 1.2.1.3). Catalysed by aldehyde dehydrogenase (NAD+): bll7607, blr2816, bll6322, betB (blr3776).
- D-Glucarate <=> 5-Dehydro-4-deoxy-D-glucarate. D-Glucarate <=> 5-Dehydro-4-deoxy-D-glucarate + H2O (R02752, EC 4.2.1.40). Catalysed by glucarate dehydratase: gudD (blr5872).
- 5-Dehydro-4-deoxy-D-glucarate <=> 2,5-Dioxopentanoate. 5-Dehydro-4-deoxy-D-glucarate <=> 2,5-Dioxopentanoate + H2O + CO2 (R02279, EC 4.2.1.41). Catalysed by 5-dehydro-4-deoxyglucarate dehydratase: blr5871.
- 2,5-Dioxopentanoate <=> 2-Oxoglutarate. 2,5-Dioxopentanoate + NADP+ + H2O <=> 2-Oxoglutarate + NADPH + H+ (R00264, EC 1.2.1.3). Catalysed by aldehyde dehydrogenase (NAD+): bll7607, blr2816, bll6322, betB.
- D-Glucarate <=> 2-Dehydro-3-deoxy-D-glucarate. D-Glucarate <=> 2-Dehydro-3-deoxy-D-glucarate + H2O (R08056, EC 4.2.1.40). Catalysed by glucarate dehydratase: gudD.
- 2-Dehydro-3-deoxy-L-arabinonate <=> 2,5-Dioxopentanoate. 2-Dehydro-3-deoxy-L-arabinonate <=> 2,5-Dioxopentanoate + H2O (R02278, EC 4.2.1.43). Catalysed by 2-keto-3-deoxy-L-arabinonate dehydratase: bll7953.
- D-Galacturonate => D-Galactaro-1,5-lactone. D-Galacturonate + NAD+ <=> D-Galactaro-1,5-lactone + NADH + H+ (R10841, EC 1.1.1.203). Catalysed by uronate dehydrogenase: blr2818.
- D-Galactarate <=> 5-Dehydro-4-deoxy-D-glucarate. D-Galactarate <=> 5-Dehydro-4-deoxy-D-glucarate + H2O (R05608, EC 4.2.1.42). Catalysed by galactarate dehydratase: garD (blr5874).

## Modules complete in this genome
- UDP-GlcA/GalA biosynthesis, UDP-Glc => UDP-GlcA => UDP-GalA (M00999)
